# Valine Biosynthesis (SMP0394159, PW404267)

Organism: Paraprevotella xylaniphila YIT 11841
Category: Metabolite Pathway / Metabolic
Propagated by homology from SMP0000832

## Reactions among these elements
1. 2 Pyruvic acid => (S)-2-Acetolactate + Carbon dioxide; enzyme: acetolactate synthase

## Proteins
Ketol-acid reductoisomerase; Histidine kinase; Pyruvate dehydrogenase

## Genes in the diagram
HMPREF9442_02845, HMPREF9442_01443, HMPREF9442_01701, HMPREF9442_03256, HMPREF9442_01703, HMPREF9442_00175

## Compounds and other labels in the diagram
(R)-2,3-Dihydroxy-isovalerate; (S)-2-Acetolactate; Carbon dioxide; Hydrogen Ion; Isovaleric acid; L-Glutamic acid; L-Valine; NADP; NADPH; Oxoglutaric acid; Protein; Pyruvic acid; Water

## Description
The pathway of valine biosynthesis starts with pyruvic acid interacting with a hydrogen ion through a acetolactate synthase / acetohydroxybutanoate synthase or a acetohydroxybutanoate synthase / acetolactate synthase resulting in the release of carbon dioxide and (S)-2-acetolactate. The latter compound then interacts with a hydrogen ion through an NADPH driven acetohydroxy acid isomeroreductase resulting in the release of a NADP and an (R) 2,3-dihydroxy-3-methylvalerate. The latter compound is then dehydrated by a dihydroxy acid dehydratase resulting in the release of water and isovaleric acid. Isovaleric acid interacts with an L-glutamic acid through a Valine Transaminase resulting in a oxoglutaric acid and an L-valine. L-valine is then transported into the periplasmic space through a L-valine efflux transporter.